A KEGG organism pathway
Organism: Mesocricetus auratus (golden hamster) (Eukaryotes > Animals > Mammals > Rodents)
Genes are placed on KEGG's reference pathway by orthology. The organism may not use every step.

Interactions and regulation (reference wiring, genes placed by orthology):
Akt1/Akt3/Akt2 activates Pde3b.
Pde3b inhibits 3',5'-Cyclic AMP.
3',5'-Cyclic AMP activates Prkaca/Prkacb.
Prkaca/Prkacb activates Creb1 group (Creb1, Atf2, Atf4, Creb3l3, Creb3l4, Creb3, Creb3l1, Creb3l2, Creb5), Itpr1/Itpr2/Itpr3, Pfkfb1 and the complex of Phka2 group (Phka2, Phka1, Phkb, Phkg2, Phkg1) + Calm3 group (Calm3, Calm1, Calm2, Calml4, Calml6, 101825969 [CALM], 101833206 [CALM], 101840179 [CALM], 101840457 [CALM], 121136988 [CALM]) by phosphorylation.
Prkaca/Prkacb inhibits Sik2, Gys2/Gys1 and Pkm by phosphorylation.
Prkaca/Prkacb indirectly activates Ppp4r3b group (Ppp4r3b, Ppp4r3a, Ppp4c, 101833185 [SMEK], 121138511 [SMEK], 121139825 [SMEK], 121139903 [SMEK], 121139931 [SMEK], 121139932 [SMEK]) and Prkaa1 group (Prkaa1, Prkaa2, Prkab1, Prkab2, Prkag2, Prkag1, Prkag3).
Creb1 group changes state to Creb1 group.
Ppp4r3b group inhibits Crtc2 by dephosphorylation.
Crtc2 changes state to Crtc2.
Sik2 inhibits Crtc2 by phosphorylation.
Prkaa1 group inhibits Acaca/Acacb by phosphorylation.
The complex of Phka2 group + Calm3 group activates Pygb/Pygl/Pygm by phosphorylation.
The complex of Creb1 group + Crtc2 + Ep300/Crebbp induces expression of Ppargc1a, Sik1, G6pc3/G6pc1/G6pc2, Pck1/Pck2 and Cpt1a/Cpt1b/Cpt1c.
Ppargc1a changes state to Ppargc1a.
Sik1 inhibits Crtc2 by phosphorylation.
Gcg activates Gcgr.
Gcgr activates Gnas/101834284 [GNAS] and Gnaq.
Gnaq activates Plcb1 group (Plcb1, Plcb3, Plcb4, Plcb2).
Plcb1 group activates D-myo-Inositol 1,4,5-trisphosphate.
D-myo-Inositol 1,4,5-trisphosphate activates Itpr1/Itpr2/Itpr3.
Gnas/101834284 [GNAS] activates Adcy2.
Adcy2 activates 3',5'-Cyclic AMP.
Calcium cation activates Camk2g group (Camk2g, Camk2d, Camk2b, Camk2a) and Ppp3cc group (Ppp3cc, Ppp3ca, Ppp3cb, Ppp3r2, Ppp3r1).
Ppp3cc group activates Crtc2 by dephosphorylation.
Camk2g group indirectly activates Foxo1 by phosphorylation.
Foxo1 changes state to Foxo1.
The complex of Ppargc1a + Ppara induces expression of G6pc3/G6pc1/G6pc2, Pck1/Pck2 and Cpt1a/Cpt1b/Cpt1c.
The complex of Ppargc1a + Foxo1 induces expression of G6pc3/G6pc1/G6pc2, Pck1/Pck2 and Cpt1a/Cpt1b/Cpt1c.
Malonyl-CoA inhibits Cpt1a/Cpt1b/Cpt1c.
Prmt1 activates Foxo1.
beta-D-Fructose 2,6-bisphosphate activates Pfkm/Pfkl/Pfkp.
beta-D-Fructose 2,6-bisphosphate inhibits Fbp2/Fbp1.

Genes:
Ldhal6b (101830866): L-lactate dehydrogenase A-like 6B [K00016; EC 1.1.1.27]
101831021: L-lactate dehydrogenase A-like 6A [K00016; EC 1.1.1.27]
Ldhb (101833412): L-lactate dehydrogenase B chain [K00016; EC 1.1.1.27]
101836091: L-lactate dehydrogenase A chain isoform X1 [K00016; EC 1.1.1.27]
101841250: L-lactate dehydrogenase C chain [K00016; EC 1.1.1.27]
121133825: L-lactate dehydrogenase A chain-like [K00016; EC 1.1.1.27]
121137190: L-lactate dehydrogenase A chain-like [K00016; EC 1.1.1.27]
Pdha2 (101826990): pyruvate dehydrogenase E1 component subunit alpha, testis-specific form, mitochondrial [K00161; EC 1.2.4.1]
Pdha1 (101830244): pyruvate dehydrogenase E1 component subunit alpha, somatic form, mitochondrial [K00161; EC 1.2.4.1]
Pdhb (101844675): pyruvate dehydrogenase E1 component subunit beta, mitochondrial [K00162; EC 1.2.4.1]
Pygb (101832364): glycogen phosphorylase, brain form [K00688; EC 2.4.1.1]
Pygl (101835240): LOW QUALITY PROTEIN: glycogen phosphorylase, liver form [K00688; EC 2.4.1.1]
Pygm (101835714): glycogen phosphorylase, muscle form [K00688; EC 2.4.1.1]
Gys2 (101832797): glycogen [starch] synthase, liver [K00693; EC 2.4.1.11]
Gys1 (101843807): glycogen [starch] synthase, muscle [K00693; EC 2.4.1.11]
Pfkm (101830760): ATP-dependent 6-phosphofructokinase, muscle type isoform X1 [K00850; EC 2.7.1.11]
Pfkl (101832271): ATP-dependent 6-phosphofructokinase, liver type isoform X1 [K00850; EC 2.7.1.11]
Pfkp (101840180): ATP-dependent 6-phosphofructokinase, platelet type isoform X1 [K00850; EC 2.7.1.11]
Phkg2 (101828949): phosphorylase b kinase gamma catalytic chain, liver/testis isoform isoform X1 [K00871; EC 2.7.11.19]
Phkg1 (101840125): phosphorylase b kinase gamma catalytic chain, skeletal muscle/heart isoform isoform X1 [K00871; EC 2.7.11.19]
Pkm (101836437): pyruvate kinase PKM isoform X3 [K00873; EC 2.7.1.40]
G6pc3 (101837945): glucose-6-phosphatase 3 [K01084; EC 3.1.3.9]
G6pc1 (101841444): glucose-6-phosphatase catalytic subunit 1 [K01084; EC 3.1.3.9]
G6pc2 (101844339): glucose-6-phosphatase 2 isoform X1 [K01084; EC 3.1.3.9]
Pck1 (101831496): phosphoenolpyruvate carboxykinase, cytosolic [GTP] [K01596; EC 4.1.1.32]
Pck2 (101834675): phosphoenolpyruvate carboxykinase [GTP], mitochondrial [K01596; EC 4.1.1.32]
Pgam2 (101824939): phosphoglycerate mutase 2 [K01834; EC 5.4.2.11]
Pgam1 (101838267): phosphoglycerate mutase 1 [K01834; EC 5.4.2.11]
121133188: phosphoglycerate mutase 1-like [K01834; EC 5.4.2.11]
121140902: phosphoglycerate mutase 1-like [K01834; EC 5.4.2.11]
Acacb (101823042): LOW QUALITY PROTEIN: acetyl-CoA carboxylase 2 [K01946; EC 6.4.1.2, 6.3.4.14, 2.1.3.15]
Calm3 (101823161): calmodulin-3 [K02183]
101825969: calmodulin-1-like [K02183]
Calm1 (101828975): calmodulin-1 [K02183]
Calm2 (101832379): calmodulin-2 [K02183]
101833206: calmodulin-A-like [K02183]
Calml4 (101834468): calmodulin-like protein 4 [K02183]
101840179: calmodulin-like protein 3 [K02183]
101840457: calmodulin-4 [K02183]
Calml6 (121135759): calmodulin-like protein 6 [K02183]
121136988: calmodulin-alpha-like [K02183]
Fbp2 (101822404): fructose-1,6-bisphosphatase isozyme 2 [K03841; EC 3.1.3.11]
Fbp1 (101835605): fructose-1,6-bisphosphatase 1 [K03841; EC 3.1.3.11]
Prkaca (101840885): cAMP-dependent protein kinase catalytic subunit alpha isoform X1 [K04345; EC 2.7.11.11]
Prkacb (101841299): cAMP-dependent protein kinase catalytic subunit beta isoform X1 [K04345; EC 2.7.11.11]
Ppp3cc (101833150): serine/threonine-protein phosphatase 2B catalytic subunit gamma isoform isoform X1 [K04348; EC 3.1.3.16]
Ppp3ca (101838431): serine/threonine-protein phosphatase 2B catalytic subunit alpha isoform isoform X1 [K04348; EC 3.1.3.16]
Ppp3cb (101840210): serine/threonine-protein phosphatase 2B catalytic subunit beta isoform isoform X1 [K04348; EC 3.1.3.16]
Atf4 (101834246): cyclic AMP-dependent transcription factor ATF-4 [K04374]
Atf2 (101836768): cyclic AMP-dependent transcription factor ATF-2 isoform X1 [K04450]
Akt1 (101825464): RAC-alpha serine/threonine-protein kinase [K04456; EC 2.7.11.1]
Akt3 (101840296): RAC-gamma serine/threonine-protein kinase [K04456; EC 2.7.11.1]
Akt2 (101842312): RAC-beta serine/threonine-protein kinase isoform X1 [K04456; EC 2.7.11.1]
Ep300 (101838297): histone acetyltransferase p300 isoform X1 [K04498; EC 2.3.1.48]
Crebbp (101842987): CREB-binding protein isoform X1 [K04498; EC 2.3.1.48]
Camk2g (101830635): calcium/calmodulin-dependent protein kinase type II subunit gamma isoform X5 [K04515; EC 2.7.11.17]
Camk2d (101833285): calcium/calmodulin-dependent protein kinase type II subunit delta isoform X1 [K04515; EC 2.7.11.17]
Camk2b (101833722): calcium/calmodulin-dependent protein kinase type II subunit beta isoform X13 [K04515; EC 2.7.11.17]
Camk2a (101841273): calcium/calmodulin-dependent protein kinase type II subunit alpha isoform X1 [K04515; EC 2.7.11.17]
Gcgr (101839459): glucagon receptor [K04583]
101834284: neuroendocrine secretory protein 55 [K04632]
Gnas (101834728): guanine nucleotide-binding protein G(s) subunit alpha [K04632]
Gnaq (101825355): guanine nucleotide-binding protein G(q) subunit alpha [K04634]
Itpr1 (101836776): inositol 1,4,5-trisphosphate receptor type 1 isoform X2 [K04958]
Itpr2 (101835945): inositol 1,4,5-trisphosphate receptor type 2 isoform X1 [K04959]
Itpr3 (101838704): inositol 1,4,5-trisphosphate receptor type 3 isoform X1 [K04960]
Gcg (106021062): pro-glucagon isoform X1 [K05259]
Plcb1 (101830949): 1-phosphatidylinositol 4,5-bisphosphate phosphodiesterase beta-1 isoform X1 [K05858; EC 3.1.4.11]
Plcb3 (101834401): 1-phosphatidylinositol 4,5-bisphosphate phosphodiesterase beta-3 isoform X1 [K05858; EC 3.1.4.11]
Plcb4 (101834708): 1-phosphatidylinositol 4,5-bisphosphate phosphodiesterase beta-4 isoform X1 [K05858; EC 3.1.4.11]
Plcb2 (101842030): 1-phosphatidylinositol 4,5-bisphosphate phosphodiesterase beta-2 isoform X1 [K05858; EC 3.1.4.11]
Creb1 (101838929): cyclic AMP-responsive element-binding protein 1 [K05870]
Ppp3r2 (106021831): calcineurin subunit B type 2 [K06268]
Ppp3r1 (121134668): calcineurin subunit B type 1 isoform X1 [K06268]
Phka2 (101828720): phosphorylase b kinase regulatory subunit alpha, liver isoform isoform X1 [K07190]
Phka1 (101839230): phosphorylase b kinase regulatory subunit alpha, skeletal muscle isoform isoform X1 [K07190]
Phkb (101844140): phosphorylase b kinase regulatory subunit beta isoform X1 [K07190]
Prkaa1 (101830211): 5'-AMP-activated protein kinase catalytic subunit alpha-1 isoform X1 [K07198; EC 2.7.11.31]
Prkaa2 (101841715): 5'-AMP-activated protein kinase catalytic subunit alpha-2 isoform X1 [K07198; EC 2.7.11.31]
Prkab1 (101835439): 5'-AMP-activated protein kinase, regulatory beta subunit [K07199]
Prkab2 (101839239): 5'-AMP-activated protein kinase, regulatory beta subunit [K07199]
Prkag2 (101832167): 5'-AMP-activated protein kinase, regulatory gamma subunit [K07200]
Prkag1 (101839362): 5'-AMP-activated protein kinase, regulatory gamma subunit [K07200]
Prkag3 (101842419): 5'-AMP-activated protein kinase, regulatory gamma subunit [K07200]
Foxo1 (101827069): forkhead box protein O1 [K07201]
Ppargc1a (101822739): alpha peroxisome proliferator-activated receptor gamma coactivator 1-alpha [K07202]
Ppara (101827388): peroxisome proliferator-activated receptor alpha [K07294]
Slc2a1 (101823763): solute carrier family 2, facilitated glucose transporter member 1 [K07299]
Slc2a2 (101827043): solute carrier family 2, facilitated glucose transporter member 2 isoform X1 [K07593]
Adcy2 (101836580): adenylate cyclase type 2 isoform X2 [K08042; EC 4.6.1.1]
Cpt1a (101843436): carnitine O-palmitoyltransferase 1, liver isoform [K08765; EC 2.3.1.21]
Creb5 (101844837): cyclic AMP-responsive element-binding protein 5 isoform X2 [K09047]
Creb3l3 (101823321): cyclic AMP-responsive element-binding protein 3-like protein 3 isoform X2 [K09048]
Creb3l4 (101826865): cyclic AMP-responsive element-binding protein 3-like protein 4 isoform X1 [K09048]
Creb3 (101834652): cyclic AMP-responsive element-binding protein 3 isoform X1 [K09048]
Creb3l1 (101837749): cyclic AMP-responsive element-binding protein 3-like protein 1 [K09048]
Creb3l2 (101844692): cyclic AMP-responsive element-binding protein 3-like protein 2 isoform X2 [K09048]
Acaca (101829270): acetyl-CoA carboxylase 1 isoform X1 [K11262; EC 6.4.1.2, 6.3.4.14, 2.1.3.15]
Sirt1 (101836019): NAD-dependent protein deacetylase sirtuin-1 [K11411; EC 2.3.1.286]
Prmt1 (101828237): protein arginine N-methyltransferase 1 isoform X1 [K11434; EC 2.1.1.319]
Gck (101839629): hexokinase-4 isoform X1 [K12407; EC 2.7.1.2]
Pde3b (101837973): cGMP-inhibited 3',5'-cyclic phosphodiesterase B [K13296; EC 3.1.4.17]
Ppp4c (101840219): serine/threonine-protein phosphatase 4 catalytic subunit [K15423; EC 3.1.3.16]
Sik2 (101837051): serine/threonine-protein kinase SIK2 isoform X1 [K16311; EC 2.7.11.1]
Crtc2 (101836788): CREB-regulated transcription coactivator 2 isoform X1 [K16333]
Ppp4r3b (101824420): serine\/threonine-protein phosphatase 4 regulatory subunit 3B isoform X3 [K17491]
Ppp4r3a (101827313): serine\/threonine-protein phosphatase 4 regulatory subunit 3A isoform X1 [K17491]
101833185: protein PPP4R3C-like [K17491]
121138511: protein PPP4R3C-like [K17491]
121139825: protein PPP4R3C-like [K17491]
121139903: protein PPP4R3C-like [K17491]
121139931: protein PPP4R3C-like [K17491]
121139932: protein PPP4R3C-like [K17491]
Sik1 (101829517): serine/threonine-protein kinase SIK1 [K19008; EC 2.7.11.1]
Pfkfb1 (101838288): 6-phosphofructo-2-kinase/fructose-2, 6-bisphosphatase 1 isoform X1 [K19028; EC 2.7.1.105, 3.1.3.46]
Cpt1b (101838390): carnitine O-palmitoyltransferase 1, muscle isoform [K19523; EC 2.3.1.21]
Cpt1c (101827456): LOW QUALITY PROTEIN: carnitine O-palmitoyltransferase 1, brain isoform [K19524; EC 2.3.1.21]

This pathway is Glucagon signaling pathway - Mesocricetus auratus (golden hamster).
KEGG pathway maua04922
Class: Organismal Systems > Endocrine system
